L-isoleucine biosynthesis in Pelosinus propionicus DSM 13327

Class: Amino-acid biosynthesis. Proteins placed by automatic annotation (unreviewed entries).

Sub-pathway: 2-oxobutanoate from L-threonine
Step 1 of 1: threonine ammonia-lyase (EC 4.3.1.19). Genes: SAMN04490355_1011108 (A0A1I4JB00)
  L-threonine = 2-oxobutanoate + NH4(+) [RHEA:22108]

Sub-pathway: L-isoleucine from 2-oxobutanoate
Step 1 of 4: acetolactate synthase (EC 2.2.1.6). Genes: SAMN04490355_101173 (A0A1I4J8A3), SAMN04490355_101176 (A0A1I4J8G6), SAMN04490355_104316 (A0A1I4N9X8), SAMN04490355_104317 (A0A1I4NA49)
  2 pyruvate + H(+) = (2S)-2-acetolactate + CO2 [RHEA:25249]
Step 2 of 4: ketol-acid reductoisomerase (NADP(+)) (EC 1.1.1.86); ketol-acid reductoisomerase [NAD(P)(+)] (EC 1.1.1.383). Genes: ilvC (SAMN04490355_101175, A0A1I4J9E4)
  (2R)-2,3-dihydroxy-3-methylbutanoate + NADP(+) = (2S)-2-acetolactate + NADPH + H(+) [RHEA:22068]
  (2R,3R)-2,3-dihydroxy-3-methylpentanoate + NADP(+) = (S)-2-ethyl-2-hydroxy-3-oxobutanoate + NADPH + H(+) [RHEA:13493]
Step 3 of 4: dihydroxy-acid dehydratase (EC 4.2.1.9). Genes: ilvD (SAMN04490355_100442, A0A1I4HJR1), ilvD (SAMN04490355_103333, A0A1I4MGF1)
  (2R)-2,3-dihydroxy-3-methylbutanoate = 3-methyl-2-oxobutanoate + H2O [RHEA:24809]
  (2R,3R)-2,3-dihydroxy-3-methylpentanoate = (S)-3-methyl-2-oxopentanoate + H2O [RHEA:27694]
Step 3 of 4: dihydroxy-acid dehydratase (EC 4.2.1.9). Genes: ilvD (SAMN04490355_107915, A0A1I4Q0H4)
  (2R,3R)-2,3-dihydroxy-3-methylpentanoate = (S)-3-methyl-2-oxopentanoate + H2O [RHEA:27694]
  (2R)-2,3-dihydroxy-3-methylbutanoate = 3-methyl-2-oxobutanoate + H2O [RHEA:24809]
Step 4 of 4: branched-chain-amino-acid transaminase (EC 2.6.1.42). Genes: ilvE (SAMN04490355_100683, A0A1I4I2T8)
  L-leucine + 2-oxoglutarate = 4-methyl-2-oxopentanoate + L-glutamate [RHEA:18321]
  L-valine + 2-oxoglutarate = 3-methyl-2-oxobutanoate + L-glutamate [RHEA:24813]
  L-isoleucine + 2-oxoglutarate = (S)-3-methyl-2-oxopentanoate + L-glutamate [RHEA:24801]
Step 4 of 4: branched-chain-amino-acid transaminase (EC 2.6.1.42). Genes: SAMN04490355_102719 (A0A1I4LUQ4)
  L-valine + 2-oxoglutarate = 3-methyl-2-oxobutanoate + L-glutamate [RHEA:24813]
  L-isoleucine + 2-oxoglutarate = (S)-3-methyl-2-oxopentanoate + L-glutamate [RHEA:24801]
  L-leucine + 2-oxoglutarate = 4-methyl-2-oxopentanoate + L-glutamate [RHEA:18321]
